L-homocysteine biosynthesis in Solimicrobium silvestre

Class: Amino-acid biosynthesis. Proteins placed by automatic annotation (unreviewed entries).

Sub-pathway: L-homocysteine from S-adenosyl-L-homocysteine
Step 1 of 1: adenosylhomocysteinase (EC 3.13.2.1). Genes: ahcY (S2091_1051, A0A2S9H387)
  S-adenosyl-L-homocysteine + H2O = L-homocysteine + adenosine [RHEA:21708]
